Organism: Malus domestica
Source: MapMan bin assignment (PLAZA 5.0)

Component MED12 (2):
MD01G1060600 MD07G1137100

Component MED13 (1):
MD03G1004100

Component CDK8 (2):
MD15G1137900 MD00G1110700

Component CycC (3):
MD05G1169500, MD10G1157700, MD10G1158300

MapMan bin: RNA biosynthesis > RNA polymerase II-dependent transcription > transcription co-activation > MEDIATOR complex > regulatory kinase module
Identifier: 15.3.4.4.4
Parent bin: RNA biosynthesis > RNA polymerase II-dependent transcription > transcription co-activation > MEDIATOR complex
Child terms with annotated genes: RNA biosynthesis > RNA polymerase II-dependent transcription > transcription co-activation > MEDIATOR complex > regulatory kinase module > component MED12 (2); RNA biosynthesis > RNA polymerase II-dependent transcription > transcription co-activation > MEDIATOR complex > regulatory kinase module > component MED13 (1); RNA biosynthesis > RNA polymerase II-dependent transcription > transcription co-activation > MEDIATOR complex > regulatory kinase module > component CDK8 (2); RNA biosynthesis > RNA polymerase II-dependent transcription > transcription co-activation > MEDIATOR complex > regulatory kinase module > component CycC (3)
